A KEGG organism pathway
Organism: Candidatus Melainabacteria bacterium MEL.A1 (Prokaryotes > Bacteria > Melainabacteria > unclassified Melainabacteria)
Projected from a reference pathway through KEGG orthologs, so not all of it need apply to this organism.

Reaction sequence 1:
1) Pyruvate => (S)-2-Acetolactate. (S)-2-Acetolactate + CO2 <=> 2 Pyruvate (R00226, EC 2.2.1.6). Catalysed by acetolactate synthase I/II/III large subunit: BHV42_02630.
2) (S)-2-Acetolactate <=> 3-Hydroxy-3-methyl-2-oxobutanoic acid (R05071, EC 1.1.1.86). Catalysed by ketol-acid reductoisomerase: BHV42_02470.
3) 3-Hydroxy-3-methyl-2-oxobutanoic acid <=> (R)-2,3-Dihydroxy-3-methylbutanoate. (R)-2,3-Dihydroxy-3-methylbutanoate + NADP+ <=> 3-Hydroxy-3-methyl-2-oxobutanoic acid + NADPH + H+ (R04440, EC 1.1.1.86). Catalysed by ketol-acid reductoisomerase: BHV42_02470.
- Alternative to steps 2-3: (S)-2-Acetolactate => (R)-2,3-Dihydroxy-3-methylbutanoate. (R)-2,3-Dihydroxy-3-methylbutanoate + NADP+ <=> (S)-2-Acetolactate + NADPH + H+ (R04439, EC 1.1.1.86). Catalysed by ketol-acid reductoisomerase: BHV42_02470.
4) (R)-2,3-Dihydroxy-3-methylbutanoate => 3-Methyl-2-oxobutanoic acid. (R)-2,3-Dihydroxy-3-methylbutanoate <=> 3-Methyl-2-oxobutanoic acid + H2O (R04441, EC 4.2.1.9). Catalysed by dihydroxy-acid dehydratase: BHV42_03290.
5) 3-Methyl-2-oxobutanoic acid => L-Valine. L-Valine + 2-Oxoglutarate <=> 3-Methyl-2-oxobutanoic acid + L-Glutamate (R01214, EC 2.6.1.42). Catalysed by branched-chain amino acid aminotransferase: BHV42_08615.
6) New starting compound: 2-Oxobutanoate => (S)-2-Aceto-2-hydroxybutanoate. Pyruvate + 2-Oxobutanoate <=> (S)-2-Aceto-2-hydroxybutanoate + CO2 (R08648, EC 2.2.1.6). Catalysed by acetolactate synthase I/II/III large subunit: BHV42_02630.
7) (S)-2-Aceto-2-hydroxybutanoate <=> (R)-3-Hydroxy-3-methyl-2-oxopentanoate (R05069, EC 1.1.1.86). Catalysed by ketol-acid reductoisomerase: BHV42_02470.
8) (R)-3-Hydroxy-3-methyl-2-oxopentanoate <=> (R)-2,3-Dihydroxy-3-methylpentanoate. (R)-2,3-Dihydroxy-3-methylpentanoate + NADP+ <=> (R)-3-Hydroxy-3-methyl-2-oxopentanoate + NADPH + H+ (R05068, EC 1.1.1.86). Catalysed by ketol-acid reductoisomerase: BHV42_02470.
9) (R)-2,3-Dihydroxy-3-methylpentanoate => (S)-3-Methyl-2-oxopentanoic acid. (R)-2,3-Dihydroxy-3-methylpentanoate <=> (S)-3-Methyl-2-oxopentanoic acid + H2O (R05070, EC 4.2.1.9). Catalysed by dihydroxy-acid dehydratase: BHV42_03290.
10) (S)-3-Methyl-2-oxopentanoic acid => L-Isoleucine. L-Isoleucine + 2-Oxoglutarate <=> (S)-3-Methyl-2-oxopentanoic acid + L-Glutamate (R02199, EC 2.6.1.42). Catalysed by branched-chain amino acid aminotransferase: BHV42_08615.

Further reactions:
- (R)-2-Methylmalate => 2-Methylmaleate. (R)-2-Methylmalate <=> 2-Methylmaleate + H2O (R03896, EC 4.2.1.35). Catalysed by 3-isopropylmalate/(R)-2-methylmalate dehydratase large subunit: BHV42_00970; 3-isopropylmalate/(R)-2-methylmalate dehydratase small subunit: BHV42_01160.
- 2-Methylmaleate => D-erythro-3-Methylmalate. 2-Methylmaleate + H2O <=> D-erythro-3-Methylmalate (R03898, EC 4.2.1.35). Catalysed by 3-isopropylmalate/(R)-2-methylmalate dehydratase large subunit: BHV42_00970; 3-isopropylmalate/(R)-2-methylmalate dehydratase small subunit: BHV42_01160.
- alpha-Isopropylmalate <=> 2-Isopropylmaleate. alpha-Isopropylmalate <=> 2-Isopropylmaleate + H2O (R03968, EC 4.2.1.33). Catalysed by 3-isopropylmalate/(R)-2-methylmalate dehydratase large subunit: BHV42_00970; 3-isopropylmalate/(R)-2-methylmalate dehydratase small subunit: BHV42_01160.
- (2R,3S)-3-Isopropylmalate <=> 2-Isopropylmaleate. (2R,3S)-3-Isopropylmalate <=> 2-Isopropylmaleate + H2O (R04001, EC 4.2.1.33). Catalysed by 3-isopropylmalate/(R)-2-methylmalate dehydratase large subunit: BHV42_00970; 3-isopropylmalate/(R)-2-methylmalate dehydratase small subunit: BHV42_01160.
- L-Leucine <=> 4-Methyl-2-oxopentanoate. L-Leucine + 2-Oxoglutarate <=> 4-Methyl-2-oxopentanoate + L-Glutamate (R01090, EC 2.6.1.42). Catalysed by branched-chain amino acid aminotransferase: BHV42_08615.

This pathway is Valine, leucine and isoleucine biosynthesis - Candidatus Melainabacteria bacterium MEL.A1.
KEGG pathway mbf00290
Class: Metabolism > Amino acid metabolism
